MapMan bin: Nucleotide metabolism > purines > ribonucleotide (RN) anabolism > aminoimidazole RN synthase
Species: Oryza sativa ssp. japonica
Database: MapMan bin assignment (PLAZA 5.0)
Identifier: 6.1.1.5
Parent bin: Nucleotide metabolism > purines > ribonucleotide (RN) anabolism

Genes assigned to this bin (1):
- LOC4334671 (phosphoribosylformylglycinamidine cyclo-ligase, chloroplastic)
